One subsystem of Gut microbiome atlas model msp_0316, a genome-scale metabolic model of unclassified Parabacteroides (metagenomic species pangenome msp_0316): 8 reactions.
The model file names no subsystems; reactions are grouped by the subsystem or pathway that their identifiers have in BiGG, VMH, KEGG or MetaCyc, so a group may be only a fragment of its pathway.

1. N-Formylanthranilate amidohydrolase, EC 3.5.1.9
   H2O + Formylanthranilate ⇌ Formate + H+ + Anthranilate  (cytosol)

2. N-Formyl-L-kynurenine amidohydrolase, EC 3.5.1.9
   H2O + N-Formylkynurenine ⇌ Formate + H+ + L-Kynurenine  (cytosol)

3. Aryl-formylamine amidohydrolase, EC 3.5.1.9
   H2O + 5-Hydroxy-N-formylkynurenine ⇌ Formate + H+ + 5-Hydroxykynurenine  (cytosol)

4. Indole-3-acetaldehyde:NAD+ oxidoreductase, EC 1.2.1.3
   H2O + NAD + Indoleacetaldehyde → NADH + 2 H+ + Indoleacetate  (cytosol)

5. Indole-3-acetamide amidohydrolase, EC 3.5.1.4
   H2O + Indole-3-acetamide → NH3 + Indoleacetate  (cytosol)

6. 2-Amino-3-carboxymuconate semialdehyde carboxy-lyase, EC 4.1.1.45
   2 H+ + 2-Amino-3-carboxymuconate semialdehyde ⇌ CO2 + 2-Aminomuconate semialdehyde  (cytosol)

7. 5-Hydroxyindoleacetaldehyde:NAD+ oxidoreductase, EC 1.2.1.3
   H2O + NAD + 5-Hydroxyindoleacetaldehyde → NADH + 2 H+ + 5-Hydroxyindoleacetate  (cytosol)

8. Hydorogen-peroxide:hydrogen-peroxide oxidoreductase, EC 1.11.1.6
   4 O2 + 2 3-Hydroxyanthranilate → 2 H2O2 + 2 O2- + Cinnavalininate  (cytosol)

Subsystem: Tryptophan metabolism